A KEGG organism pathway
Organism: Borreliella garinii CIP 103362 (Prokaryotes > Bacteria > Spirochaetota > Borreliella)
Derived from the reference map by orthology, which does not show that the pathway is active here.

## Reactions
  D-Glucose 1-phosphate <=> UDP-glucose. UTP + D-Glucose 1-phosphate <=> Diphosphate + UDP-glucose (R00289, EC 2.7.7.9). Catalysed by UTP--glucose-1-phosphate uridylyltransferase: BLA33_03260, BLA33_04255.

## Other genes on the map
  BLA33_02065: NAD-dependent epimerase [K08679; EC 5.1.3.6]
  BLA33_02265: mannose-6-phosphate isomerase, class I [K01809; EC 5.3.1.8]
  BLA33_00050: phosphomannomutase [K01840; EC 5.4.2.8]

This pathway is O-Antigen nucleotide sugar biosynthesis - Borreliella garinii CIP 103362.
KEGG pathway bgc00541
Class: Metabolism > Glycan biosynthesis and metabolism
